Pathway: Pentose phosphate pathway - Pseudomonas serboccidentalis
KEGG pathway plis00030
Organism: Pseudomonas serboccidentalis (Prokaryotes > Bacteria > other Gammaproteobacteria > Pseudomonas)
Genes are placed on KEGG's reference pathway by orthology. The organism may not use every step.
Only part of this genome's gene assignments is listed here.
Class: Metabolism > Carbohydrate metabolism

## Pentose phosphate pathway (Pentose phosphate cycle) (module M00004, complete in this genome)
(1) beta-D-Glucose 6-phosphate => D-Glucono-1,5-lactone 6-phosphate. beta-D-Glucose 6-phosphate + NADP+ <=> D-Glucono-1,5-lactone 6-phosphate + NADPH + H+ (R02736, EC 1.1.1.363, 1.1.1.49). Catalysed by glucose-6-phosphate 1-dehydrogenase: zwf (NN484_10085), zwf (NN484_14815). Alternatively: beta-D-Glucose 6-phosphate + NAD+ <=> D-Glucono-1,5-lactone 6-phosphate + NADH + H+ (R10907, EC 1.1.1.363). Catalysed by glucose-6-phosphate 1-dehydrogenase: zwf.
(2) D-Glucono-1,5-lactone 6-phosphate => 6-Phospho-D-gluconate. D-Glucono-1,5-lactone 6-phosphate + H2O <=> 6-Phospho-D-gluconate (R02035, EC 3.1.1.31). Catalysed by 6-phosphogluconolactonase: pgl (NN484_14810); 6-phosphogluconolactonase: NN484_09120.
(3) 6-Phospho-D-gluconate => D-Ribulose 5-phosphate. 6-Phospho-D-gluconate + NADP+ <=> D-Ribulose 5-phosphate + CO2 + NADPH + H+ (R01528, EC 1.1.1.44). Catalysed by 6-phosphogluconate dehydrogenase: gnd (NN484_10080). Alternatively: 6-Phospho-D-gluconate + NAD+ <=> D-Ribulose 5-phosphate + CO2 + NADH + H+ (R10221, EC 1.1.1.343). Catalysed by 6-phosphogluconate dehydrogenase: gnd.
(4) D-Ribulose 5-phosphate <=> D-Xylulose 5-phosphate (R01529, EC 5.1.3.1). Catalysed by ribulose-phosphate 3-epimerase: rpe (NN484_03935).
(5) From the product of step 3: D-Ribulose 5-phosphate <=> D-Ribose 5-phosphate. D-Ribose 5-phosphate <=> D-Ribulose 5-phosphate (R01056, EC 5.3.1.6). Catalysed by ribose 5-phosphate isomerase A: rpiA (NN484_05200).
(6) D-Ribose 5-phosphate + D-Xylulose 5-phosphate <=> Sedoheptulose 7-phosphate + D-Glyceraldehyde 3-phosphate. Sedoheptulose 7-phosphate + D-Glyceraldehyde 3-phosphate <=> D-Ribose 5-phosphate + D-Xylulose 5-phosphate (R01641, EC 2.2.1.1). Catalysed by transketolase: tkt (NN484_04615).
(7) Sedoheptulose 7-phosphate + D-Glyceraldehyde 3-phosphate <=> D-Erythrose 4-phosphate + D-Fructose 6-phosphate (R08575, EC 2.2.1.2). Catalysed by transaldolase: tal (NN484_18195).
(8) D-Erythrose 4-phosphate + D-Xylulose 5-phosphate <=> D-Fructose 6-phosphate + D-Glyceraldehyde 3-phosphate. D-Fructose 6-phosphate + D-Glyceraldehyde 3-phosphate <=> D-Erythrose 4-phosphate + D-Xylulose 5-phosphate (R01067, EC 2.2.1.1). Catalysed by transketolase: tkt.
(9) D-Fructose 6-phosphate <=> alpha-D-Glucose 6-phosphate. alpha-D-Glucose 6-phosphate <=> D-Fructose 6-phosphate (R13199, EC 5.3.1.9). Catalysed by glucose-6-phosphate isomerase: pgi (NN484_11965).
(10) alpha-D-Glucose 6-phosphate <=> beta-D-Glucose 6-phosphate (R02739, EC 5.3.1.9). Catalysed by glucose-6-phosphate isomerase: pgi.

## Further reactions
  D-Fructose 1,6-bisphosphate <=> D-Glyceraldehyde 3-phosphate. D-Fructose 1,6-bisphosphate <=> Glycerone phosphate + D-Glyceraldehyde 3-phosphate (R01068, EC 4.1.2.13). Catalysed by fructose-bisphosphate aldolase, class II: fba (NN484_04590).
  6-Phospho-D-gluconate => 2-Dehydro-3-deoxy-6-phospho-D-gluconate. 6-Phospho-D-gluconate <=> 2-Dehydro-3-deoxy-6-phospho-D-gluconate + H2O (R02036, EC 4.2.1.12). Catalysed by phosphogluconate dehydratase: edd (NN484_14875).
  2-Dehydro-3-deoxy-D-gluconate => 2-Dehydro-3-deoxy-6-phospho-D-gluconate. ATP + 2-Dehydro-3-deoxy-D-gluconate <=> ADP + 2-Dehydro-3-deoxy-6-phospho-D-gluconate (R01541, EC 2.7.1.45). Catalysed by 2-dehydro-3-deoxygluconokinase: NN484_09620.
  alpha-D-Glucose 6-phosphate <=> beta-D-Fructose 6-phosphate (R02740, EC 5.3.1.9). Catalysed by glucose-6-phosphate isomerase: pgi.
  D-Gluconic acid <=> 2-Keto-D-gluconic acid. D-Gluconic acid + NADP+ <=> 2-Keto-D-gluconic acid + NADPH + H+ (R01739, EC 1.1.1.215). Catalysed by glyoxylate/hydroxypyruvate/2-ketogluconate reductase: NN484_01275.
  D-Ribose <=> D-Ribose 5-phosphate. ATP + D-Ribose <=> ADP + D-Ribose 5-phosphate (R01051, EC 2.7.1.15). Catalysed by ribokinase: rbsK (NN484_17600).
  alpha-D-Ribose 1-phosphate <=> D-Ribose 5-phosphate (R01057, EC 5.4.2.2). Catalysed by phosphoglucomutase: pgm (NN484_24230).
  Deoxyribose <=> 2-Deoxy-D-ribose 5-phosphate. 2-Deoxy-D-ribose 5-phosphate + ADP <=> Deoxyribose + ATP (R02750, EC 2.7.1.15). Catalysed by ribokinase: rbsK.
  D-Ribose 1,5-bisphosphate => 5-Phospho-alpha-D-ribose 1-diphosphate. D-Ribose 1,5-bisphosphate + ATP <=> 5-Phospho-alpha-D-ribose 1-diphosphate + ADP (R06836, EC 2.7.4.23). Catalysed by ribose 1,5-bisphosphokinase: phnN (NN484_22530).

## Modules complete in this genome
  Pentose phosphate pathway (Pentose phosphate cycle) (M00004)
  Pentose phosphate pathway, oxidative phase, glucose-6P => ribulose-5P (M00006)
  Pentose phosphate pathway, non-oxidative phase, fructose-6P => ribose-5P (M00007)
  Entner-Doudoroff pathway, glucose-6P => glyceraldehyde-3P + pyruvate (M00008)
